Vesicle trafficking > post-Golgi trafficking > clathrin coated vesicle (CCV) machinery > AP-3 cargo adaptor complex
Vanilla planifolia, MapMan bin assignment (PLAZA 5.0)

Identifier: 22.3.1.4
Parent bin: Vesicle trafficking > post-Golgi trafficking > clathrin coated vesicle (CCV) machinery
Child terms with annotated genes: Vesicle trafficking > post-Golgi trafficking > clathrin coated vesicle (CCV) machinery > AP-3 cargo adaptor complex > large subunit delta (AP3D) (1); Vesicle trafficking > post-Golgi trafficking > clathrin coated vesicle (CCV) machinery > AP-3 cargo adaptor complex > large subunit beta (AP3B) (1); Vesicle trafficking > post-Golgi trafficking > clathrin coated vesicle (CCV) machinery > AP-3 cargo adaptor complex > medium subunit mu (AP3M) (1); Vesicle trafficking > post-Golgi trafficking > clathrin coated vesicle (CCV) machinery > AP-3 cargo adaptor complex > small subunit sigma (AP3S) (1)

Vesicle trafficking > post-Golgi trafficking > clathrin coated vesicle (CCV) machinery > AP-3 cargo adaptor complex > large subunit delta (AP3D) (1):
HPP92_023134

Vesicle trafficking > post-Golgi trafficking > clathrin coated vesicle (CCV) machinery > AP-3 cargo adaptor complex > large subunit beta (AP3B) (1):
HPP92_001680

Vesicle trafficking > post-Golgi trafficking > clathrin coated vesicle (CCV) machinery > AP-3 cargo adaptor complex > medium subunit mu (AP3M) (1):
HPP92_020527

Vesicle trafficking > post-Golgi trafficking > clathrin coated vesicle (CCV) machinery > AP-3 cargo adaptor complex > small subunit sigma (AP3S) (1):
HPP92_023609
